UDP-N-acetyl-alpha-D-glucosamine biosynthesis in Spizella passerina

Class: Nucleotide-sugar biosynthesis. Proteins placed by automatic annotation (unreviewed entries).

Sub-pathway: N-acetyl-alpha-D-glucosamine 1-phosphate from alpha-D-glucosamine 6-phosphate (route I)
Step 2 of 2: phosphoacetylglucosamine mutase (EC 5.4.2.3). Genes: Pgm3 (SPIPAS_R06488, A0A852JKU7)
  N-acetyl-alpha-D-glucosamine 1-phosphate = N-acetyl-D-glucosamine 6-phosphate [RHEA:23804]

Sub-pathway: alpha-D-glucosamine 6-phosphate from D-fructose 6-phosphate
Step 1 of 1: glutamine--fructose-6-phosphate transaminase (isomerizing) (EC 2.6.1.16). Genes: Gfpt2 (SPIPAS_R06350, A0A852JK09)
  D-fructose 6-phosphate + L-glutamine = D-glucosamine 6-phosphate + L-glutamate [RHEA:13237]
